A KEGG organism pathway
Organism: Corynebacterium felinum (Prokaryotes > Bacteria > Actinomycetota > Corynebacterium)
Genes are placed on KEGG's reference pathway by orthology. The organism may not use every step.

Reaction sequence 1:
1. UDP => dUDP. dUDP + Thioredoxin disulfide + H2O <=> Thioredoxin + UDP (R02018, EC 1.17.4.1). Catalysed by ribonucleoside-diphosphate reductase alpha chain: nrdE1 (CFELI_10730), nrdE2 (CFELI_11375); ribonucleoside-diphosphate reductase beta chain: nrdF1 (CFELI_10725), nrdF2 (CFELI_11360).
2. dUDP <=> dUTP. ATP + dUDP <=> ADP + dUTP (R02331, EC 2.7.4.6). Catalysed by nucleoside-diphosphate kinase: ndk (CFELI_10935).
3. dUTP => dUMP. dUTP + H2O <=> dUMP + Diphosphate (R02100, EC 3.6.1.23). Catalysed by dUTP diphosphatase: dut (CFELI_07885).
4. dUMP => dTMP. dUMP + 5,10-Methylenetetrahydrofolate <=> Dihydrofolate + dTMP (R02101, EC 2.1.1.45). Catalysed by thymidylate synthase: thyA (CFELI_03775). Alternatively: 5,10-Methylenetetrahydrofolate + dUMP + NADPH + H+ <=> Tetrahydrofolate + dTMP + NADP+ (R06613, EC 2.1.1.148). Catalysed by thymidylate synthase (FAD): thyX (CFELI_08275).
5. dTMP => dTDP. ATP + dTMP <=> ADP + dTDP (R02094, EC 2.7.4.9). Catalysed by dTMP kinase: tmk (CFELI_03160).
6. dTDP <=> dTTP. ATP + dTDP <=> ADP + dTTP (R02093, EC 2.7.4.6). Catalysed by nucleoside-diphosphate kinase: ndk.

Reaction sequence 2:
1. ADP => dADP. dADP + Thioredoxin disulfide + H2O <=> Thioredoxin + ADP (R02017, EC 1.17.4.1). Catalysed by ribonucleoside-diphosphate reductase alpha chain: nrdE1, nrdE2; ribonucleoside-diphosphate reductase beta chain: nrdF1, nrdF2.
2. dADP => dATP. ATP + dADP <=> ADP + dATP (R01137, EC 2.7.4.6). Catalysed by nucleoside-diphosphate kinase: ndk.
3. New starting compound: GDP => dGDP. dGDP + Thioredoxin disulfide + H2O <=> GDP + Thioredoxin (R02019, EC 1.17.4.1). Catalysed by ribonucleoside-diphosphate reductase alpha chain: nrdE1, nrdE2; ribonucleoside-diphosphate reductase beta chain: nrdF1, nrdF2.
4. dGDP => dGTP. ATP + dGDP <=> ADP + dGTP (R01857, EC 2.7.4.6). Catalysed by nucleoside-diphosphate kinase: ndk.
5. New starting compound: CDP => dCDP. dCDP + Thioredoxin disulfide + H2O <=> Thioredoxin + CDP (R02024, EC 1.17.4.1). Catalysed by ribonucleoside-diphosphate reductase alpha chain: nrdE1, nrdE2; ribonucleoside-diphosphate reductase beta chain: nrdF1, nrdF2.
6. dCDP <=> dCTP. ATP + dCDP <=> ADP + dCTP (R02326, EC 2.7.4.6). Catalysed by nucleoside-diphosphate kinase: ndk.
7. New starting compound: UDP => dUDP. Reaction R02018 (nrdE1, nrdE2, nrdF1, nrdF2), as in step 1 of reaction sequence 1.
8. dUDP <=> dUTP. Reaction R02331 (ndk), as in step 2 of reaction sequence 1.

Reaction sequence 3:
1. L-Glutamine => Carbamoyl phosphate. 2 ATP + L-Glutamine + HCO3- + H2O <=> 2 ADP + Orthophosphate + L-Glutamate + Carbamoyl phosphate (R00575, EC 6.3.5.5). Catalysed by carbamoyl-phosphate synthase large subunit: carB2 (CFELI_07440); carbamoyl-phosphate synthase small subunit: carA1 (CFELI_07445).
2. Carbamoyl phosphate => N-Carbamoyl-L-aspartate. Carbamoyl phosphate + L-Aspartate <=> Orthophosphate + N-Carbamoyl-L-aspartate (R01397, EC 2.1.3.2). Catalysed by aspartate carbamoyltransferase catalytic subunit: pyrB (CFELI_07455).
3. N-Carbamoyl-L-aspartate <=> (S)-Dihydroorotate. (S)-Dihydroorotate + H2O <=> N-Carbamoyl-L-aspartate (R01993, EC 3.5.2.3). Catalysed by dihydroorotase: pyrC (CFELI_07450).
4. (S)-Dihydroorotate <=> Orotate. (S)-Dihydroorotate + Quinone <=> Orotate + Hydroquinone (R01868, EC 1.3.5.2). Catalysed by dihydroorotate dehydrogenase: pyrD (CFELI_07050).
5. Orotate + 5-Phospho-alpha-D-ribose 1-diphosphate <=> Orotidine 5'-phosphate. Orotidine 5'-phosphate + Diphosphate <=> Orotate + 5-Phospho-alpha-D-ribose 1-diphosphate (R01870, EC 2.4.2.10). Catalysed by orotate phosphoribosyltransferase: pyrE (CFELI_12610).
6. Orotidine 5'-phosphate => UMP. Orotidine 5'-phosphate <=> UMP + CO2 (R00965, EC 4.1.1.23). Catalysed by orotidine-5'-phosphate decarboxylase: CFELI_07435.

Reaction sequence 4 (genes listed for only part of it):
1. UMP <=> UDP. ATP + UMP <=> ADP + UDP (R00158, EC 2.7.4.22). Catalysed by uridylate kinase: pyrH (CFELI_08640).
2. UDP <=> UTP. ATP + UDP <=> ADP + UTP (R00156, EC 2.7.4.6). Catalysed by nucleoside-diphosphate kinase: ndk.
3. UTP => CTP. Reaction R00571 or R00573. No gene is listed for this step.
4. CTP <=> CDP. ATP + CDP <=> ADP + CTP (R00570, EC 2.7.4.6). Catalysed by nucleoside-diphosphate kinase: ndk.

Further reactions:
* Uracil => UMP. UMP + Diphosphate <=> Uracil + 5-Phospho-alpha-D-ribose 1-diphosphate (R00966, EC 2.4.2.9). Catalysed by uracil phosphoribosyltransferase: upp (CFELI_02785); pyrimidine operon attenuation protein / uracil phosphoribosyltransferase: pyrR (CFELI_07460).
* dUMP => dUDP. ATP + dUMP <=> ADP + dUDP (R02098, EC 2.7.4.9). Catalysed by dTMP kinase: tmk.
* dTTP => dTMP. dTTP + H2O <=> dTMP + Diphosphate (R11323, EC 3.6.1.-). Catalysed by nucleoside triphosphate pyrophosphatase: yceF (CFELI_02875).
* UTP => UMP. UTP + H2O <=> UMP + Diphosphate (R00662, EC 3.6.1.-). Catalysed by nucleoside triphosphate pyrophosphatase: yceF.
* CTP => CMP. CTP + H2O <=> CMP + Diphosphate (R00515, EC 3.6.1.-). Catalysed by nucleoside triphosphate pyrophosphatase: yceF.
* CMP <=> CDP. ATP + CMP <=> ADP + CDP (R00512, EC 2.7.4.25). Catalysed by CMP/dCMP kinase: cmk (CFELI_06475).
* dCMP <=> dCDP. ATP + dCMP <=> ADP + dCDP (R01665, EC 2.7.4.25). Catalysed by CMP/dCMP kinase: cmk.
* 2'-Deoxy-5-hydroxymethylcytidine-5'-diphosphate => 2'-Deoxy-5-hydroxymethylcytidine-5'-triphosphate. 2'-Deoxy-5-hydroxymethylcytidine-5'-diphosphate + ATP <=> 2'-Deoxy-5-hydroxymethylcytidine-5'-triphosphate + ADP (R00139, EC 2.7.4.6). Catalysed by nucleoside-diphosphate kinase: ndk.
* dCTP => dUTP. dCTP + H2O <=> dUTP + Ammonia (R02325, EC 3.5.4.13). Catalysed by dCTP deaminase: dcd (CFELI_12860).

This pathway is Pyrimidine metabolism - Corynebacterium felinum.
KEGG pathway cfeu00240
Class: Metabolism > Nucleotide metabolism

Modules complete in this genome:
* Deoxyribonucleotide biosynthesis, ADP/GDP/CDP/UDP => dATP/dGTP/dCTP/dUTP (M00053)
* Pyrimidine deoxyribonucleotide biosynthesis, UDP => dTTP (M00938)
